A KEGG organism pathway
Organism: Arthrobacter koreensis (Prokaryotes > Bacteria > Actinomycetota > Arthrobacter)
Genes are placed on KEGG's reference pathway by orthology. The organism may not use every step.
Only part of this genome's gene assignments is listed here.

Reactions:
  Acetyl-CoA => Malonyl-CoA. ATP + Acetyl-CoA + HCO3- <=> ADP + Orthophosphate + Malonyl-CoA (R00742, EC 6.4.1.2). Catalysed by acetyl-CoA/propionyl-CoA/long-chain acyl-CoA carboxylase, biotin carboxylase, biotin carboxyl carrier protein: N9A08_03555.
  Very-long-chain acyl-CoA => Very-long-chain alpha-carboxyacyl-CoA. ATP + Very-long-chain acyl-CoA + HCO3- <=> ADP + Orthophosphate + Very-long-chain alpha-carboxyacyl-CoA (R13256, EC 6.4.1.-). Catalysed by acetyl-CoA/propionyl-CoA/long-chain acyl-CoA carboxylase, biotin carboxylase, biotin carboxyl carrier protein: N9A08_03555.

Name of this pathway: Mycolic acid biosynthesis - Arthrobacter koreensis
KEGG pathway ako00074
Class: Metabolism > Lipid metabolism

Mycolic acids are alpha-alkyl, beta-hydroxy long-chain fatty acids, which are essential components of the cell walls of mycobacteria and related bacteria such as Nocardia and Rhodococcus. The structures of mycolic acids are composed of a meromycolic chain and an alpha-branch. Functional groups and carbon chain lengths vary depending on the genus, species and strain levels of bacteria. Corynebacteria also synthesize mycolic acids, called corynomycolic acids, which are shorter and less modified than mycobacterial mycolic acids. In mycobacteria, the biosynthetic pathway starts with de novo synthesis and elongation of fatty acids by FAS I and FAS II, respectively. FAS II products undergo further elongation, desaturation and modification to produce meromycolic acids, while carboxylation of very-long-chain acyl-CoA further elongated by FAS I yields carboxyacyl-CoA (alpha-branch). Mycolic beta-ketoester formed by condensation of the activated meromycolic chain and the carboxylated acyl chain, upon reduction, leads to the mature mycolate, TMM (trehalose monomycolate). Mycolyltransferase (Ag85) then catalyzes the transfer of a mycolate from TMM to the cell wall arabinogalactan and to other TMMs to form mAGP and TDM (trehalose dimycolate), respectively.
